L-methionine biosynthesis II (plants)

Organism: Linum usitatissimum
Source: FlaxCyc enzyme list, placed on PMN pathways by enzyme name (computationally predicted pathway/genome database)

Identifier: PWY-702
Synonyms: L-methionine biosynthesis via O-phospho-homoserine
Pathway class: L-methionine De Novo Biosynthesis
Part of: superpathway of L-lysine, L-threonine and L-methionine biosynthesis II
Evidence in the reference record: computational

Summary (from the reference record of this pathway):
Methionine biosynthesis in plants differs from that in microorganisms. O-phospho-homoserine, instead of O-succinyl-homoserine, is the intermediate converting homoserine to cystathionine. Plants can utilize 5-methyltetrahydropteroyltriglutamate, S-methylmethionine, and S-adenosylmethionine as methyl donors in converting homocysteine to methionine.

Reactions in order:
1. L-homoserine + ATP => H+ + O-phospho-L-homoserine + ADP (EC 2.7.1.39; HOMOSERKIN-RXN)
   enzyme: homoserine kinase, encoded by LUS10022990.G, LUS10001387.G
2. L-cysteine + O-phospho-L-homoserine => L-cystathionine + phosphate (EC 2.5.1.48; CYSPH-RXN)
   no enzyme is linked to this step in the database
3. L-cystathionine => 2-aminoprop-2-enoate + L-homocysteine (EC 4.4.1.8; RXN-15131)
   no enzyme is linked to this step in the database
4. 2-aminoprop-2-enoate => 2-iminopropanoate (RXN-15124; spontaneous)
5. 2-iminopropanoate + H2O => pyruvate + ammonium (EC 3.5.99.10; RXN-15127; spontaneous)
   enzyme: 2-iminopropanoate deaminase, encoded by LUS10021523.G, LUS10040074.G
6. 5-methyltetrahydropteroyl tri-L-glutamate + L-homocysteine => tetrahydropteroyl tri-L-glutamate + L-methionine (EC 2.1.1.14; HOMOCYSMET-RXN)
   enzyme: cobalamin-independent homocysteine transmethylase, encoded by LUS10020273.G, LUS10002620.G, LUS10003363.G, LUS10008422.G
   follows step 3

Genes (8): LUS10022990.G, LUS10001387.G, LUS10021523.G, LUS10040074.G, LUS10020273.G, LUS10002620.G, LUS10003363.G, LUS10008422.G
